alpha-Linolenic acid metabolism in unclassified Lachnospiraceae (metagenomic species pangenome msp_1270)
Subsystem of Gut microbiome atlas model msp_1270, a genome-scale metabolic model of unclassified Lachnospiraceae (metagenomic species pangenome msp_1270). It holds 3 reactions.
The model file names no subsystems; reactions are grouped by the subsystem or pathway that their identifiers have in BiGG, VMH, KEGG or MetaCyc, so a group may be only a fragment of its pathway.

1. rxn07679, EC 4.2.1.17, 4.2.1.74
   H2O + trans-2-Enoyl-OPC8-CoA -> 3-Hydroxy-OPC8-CoA  (cytosol)

2. rxn07683, EC 4.2.1.17, 4.2.1.74
   H2O + trans-2-Enoyl-OPC6-CoA -> 3-Hydroxy-OPC6-CoA  (cytosol)

3. rxn07687, EC 4.2.1.17, 4.2.1.74
   H2O + trans-2-Enoyl-OPC4-CoA -> 3-Hydroxy-OPC4-CoA  (cytosol)